L-leucine biosynthesis in Bacteroides ovatus

Class: Amino-acid biosynthesis. Proteins placed by automatic annotation (unreviewed entries).

Sub-pathway: L-leucine from 3-methyl-2-oxobutanoate
Step 1 of 4: 2-isopropylmalate synthase (EC 2.3.3.13). Genes: leuA (F3D66_29145, A0A5M5MWM2)
  3-methyl-2-oxobutanoate + acetyl-CoA + H2O = (2S)-2-isopropylmalate + CoA + H(+) [RHEA:21524]
Step 2 of 4: 3-isopropylmalate dehydratase (EC 4.2.1.33). Genes: leuD (F3D66_29135, A0A139KQ40), leuC (F3D66_29140, A0A139KQ43)
  (2R,3S)-3-isopropylmalate = (2S)-2-isopropylmalate [RHEA:32287]
Step 3 of 4: 3-isopropylmalate dehydrogenase (EC 1.1.1.85). Genes: leuB (F3D66_29125, A0A1G8IJ78)
  (2R,3S)-3-isopropylmalate + NAD(+) = 4-methyl-2-oxopentanoate + CO2 + NADH [RHEA:32271]
Step 4 of 4: branched-chain-amino-acid transaminase (EC 2.6.1.42). Genes: F3D66_11625 (A0A414DXM0)
  L-valine + 2-oxoglutarate = 3-methyl-2-oxobutanoate + L-glutamate [RHEA:24813]
  L-leucine + 2-oxoglutarate = 4-methyl-2-oxopentanoate + L-glutamate [RHEA:18321]
  L-isoleucine + 2-oxoglutarate = (S)-3-methyl-2-oxopentanoate + L-glutamate [RHEA:24801]
